DTDP-L-rhamnose biosynthesis in Limosilactobacillus secaliphilus

Class: Carbohydrate biosynthesis. Proteins placed by automatic annotation (unreviewed entries).

Member: dTDP-4-dehydrorhamnose 3,5-epimerase (EC 5.1.3.13). Genes: IV45_GL000593 (A0A0R2I3J1)
  dTDP-4-dehydro-6-deoxy-alpha-D-glucose = dTDP-4-dehydro-beta-L-rhamnose [RHEA:16969]
Other members. Genes: IV45_GL000591 (A0A0R2I8E3)
